Phenylacetate degradation in Maritalea mobilis

Class: Aromatic compound metabolism. Proteins placed by automatic annotation (unreviewed entries).

Member: phenylacetate--CoA ligase (EC 6.2.1.30). Genes: ATL17_2366 (A0A4R6VL01)
  2-phenylacetate + ATP + CoA = phenylacetyl-CoA + AMP + diphosphate [RHEA:20956]
